Sulfur relay system - Anaerostipes caccae
KEGG pathway acac04122
Organism: Anaerostipes caccae (Prokaryotes > Bacteria > Clostridia > Anaerostipes)
Derived from the reference map by orthology, which does not show that the pathway is active here.
Class: Genetic Information Processing > Folding, sorting and degradation

[Interactions and regulation (reference wiring, genes placed by orthology)]
  nifS/EYQ97_09980 [iscS] activates thiI.
  thiI binds thiF.
  thiS activates thiF.

[Genes]
  nifS (EYQ97_06150): cysteine desulfurase NifS [K04487; EC 2.8.1.7]
  EYQ97_09980: cysteine desulfurase [K04487; EC 2.8.1.7]
  mnmA (EYQ97_06160): tRNA 2-thiouridine(34) synthase MnmA [K00566; EC 2.8.1.13]
  moaA (EYQ97_08685): GTP 3',8-cyclase MoaA [K03639; EC 4.1.99.22]
  moaC (EYQ97_05585): cyclic pyranopterin monophosphate synthase MoaC [K03637; EC 4.6.1.17]
  EYQ97_05595: MogA/MoaB family molybdenum cofactor biosynthesis protein [K03831; EC 2.7.7.75]
  thiI (EYQ97_09975): tRNA 4-thiouridine(8) synthase ThiI [K03151; EC 2.8.1.4]
  thiS (EYQ97_11235): sulfur carrier protein ThiS [K03154]
  thiF (EYQ97_11230): sulfur carrier protein ThiS adenylyltransferase ThiF [K03148; EC 2.7.7.73]
